Organism: Bos grunniens. Proteins placed by automatic annotation (unreviewed entries).

Sub-pathway: N-formimidoyl-L-glutamate from L-histidine
Step 1 of 3: histidine ammonia-lyase (EC 4.3.1.3). Genes: HAL (A0A8B9WRU1)
  L-histidine = trans-urocanate + NH4(+) [RHEA:21232]
Step 2 of 3: urocanate hydratase (EC 4.2.1.49). Genes: UROC1 (A0A8B9YNG5)
  4-imidazolone-5-propanoate = trans-urocanate + H2O [RHEA:13101]
Step 3 of 3: imidazolonepropionase (EC 3.5.2.7). Genes: AMDHD1 (A0A8B9WQT4)
  4-imidazolone-5-propanoate + H2O = N-formimidoyl-L-glutamate [RHEA:23660]

Not placed at a step:
Other members. Genes: FTCD (A0A8B9W304)

Pathway: L-histidine degradation into L-glutamate (amino-acid degradation) in Bos grunniens.
